Lipid IV(A) biosynthesis in Thermomonas haemolytica

Class: Glycolipid biosynthesis. Proteins placed by automatic annotation (unreviewed entries).

Sub-pathway: lipid IV(A) from (3R)-3-hydroxytetradecanoyl-[acyl-carrier-protein] and UDP-N-acetyl-alpha-D-glucosamine
Step 1 of 6: acyl-[acyl-carrier-protein]--UDP-N-acetylglucosamine O-acyltransferase (EC 2.3.1.129). Genes: lpxA (EDC34_101418, A0A4R3NBK9)
  a (3R)-hydroxyacyl-[ACP] + UDP-N-acetyl-alpha-D-glucosamine = a UDP-3-O-[(3R)-3-hydroxyacyl]-N-acetyl-alpha-D-glucosamine + holo-[ACP] [RHEA:67812]
Step 2 of 6: UDP-3-O-acyl-N-acetylglucosamine deacetylase (EC 3.5.1.108). Genes: lpxC (EDC34_10328, A0A4R3NC59)
  a UDP-3-O-[(3R)-3-hydroxyacyl]-N-acetyl-alpha-D-glucosamine + H2O = a UDP-3-O-[(3R)-3-hydroxyacyl]-alpha-D-glucosamine + acetate [RHEA:67816]
Step 4 of 6: UDP-2,3-diacylglucosamine diphosphatase (EC 3.6.1.54). Genes: lpxH (EDC34_105156, A0A4R3N3P3)
  UDP-2-N,3-O-bis[(3R)-3-hydroxytetradecanoyl]-alpha-D-glucosamine + H2O = 2-N,3-O-bis[(3R)-3-hydroxytetradecanoyl]-alpha-D-glucosaminyl 1-phosphate + UMP + 2 H(+) [RHEA:25213]
Step 6 of 6: tetraacyldisaccharide 4'-kinase (EC 2.7.1.130). Genes: lpxK (EDC34_10737, A0A4R3N3C2)
  a lipid A disaccharide + ATP = a lipid IVA + ADP + H(+) [RHEA:67840]
